# Coenzyme metabolism > chlorophyll metabolism > chlorophyll catabolism > chlorophyll b reductase complex > component NYC1

Organism: Petunia axillaris
Source: MapMan bin assignment (PLAZA 5.0)

Genes assigned to this bin (1):
- Peaxi162Scf00231g00021

Identifier: 7.13.2.4.1
Parent bin: Coenzyme metabolism > chlorophyll metabolism > chlorophyll catabolism > chlorophyll b reductase complex
